A KEGG organism pathway
Organism: Novosphingobium humi (Prokaryotes > Bacteria > Alphaproteobacteria > Novosphingobium)
The steps and any description are KEGG's general ones. This genome's genes are matched to them by orthology.
Only part of this genome's gene assignments is listed here.

## Reactions
* 1-Hydroxymethylnaphthalene => 1-Naphthaldehyde. 1-Hydroxymethylnaphthalene + NAD+ <=> 1-Naphthaldehyde + NADH + H+ (R06917, EC 1.1.1.1). Catalysed by S-(hydroxymethyl)glutathione dehydrogenase / alcohol dehydrogenase: PQ457_01840; alcohol dehydrogenase, propanol-preferring: adhP (PQ457_05140), PQ457_06435.
* (2-Naphthyl)methanol => 2-Naphthaldehyde. (2-Naphthyl)methanol + NAD+ <=> 2-Naphthaldehyde + NADH + H+ (R06927, EC 1.1.1.1). Catalysed by S-(hydroxymethyl)glutathione dehydrogenase / alcohol dehydrogenase: PQ457_01840; alcohol dehydrogenase, propanol-preferring: adhP, PQ457_06435.

Name of this pathway: Naphthalene degradation - Novosphingobium humi
KEGG pathway nhum00626
Class: Metabolism > Xenobiotics biodegradation and metabolism
